crotonyl-CoA/ethylmalonyl-CoA/hydroxybutyryl-CoA cycle (engineered) in Roseitalea porphyridii
Subsystem of Roseitalea-porphyridii (paromita98/RECONSTRUCTION-OF-GENOME-SCALE-METABOLIC-MODEL), a genome-scale metabolic model of Roseitalea porphyridii. It holds 10 reactions and 4 genes.

1. (3S)-3-carboxy-3-hydroxypropanoyl-CoA glyoxylate-lyase (acetyl-CoA-forming) (rxn00331_c0), EC 4.1.3.24
   Malyl-CoA <-> Glyoxalate + Acetyl-CoA  (cytosol)
   KEGG R00473; MetaNetX MNXR106546

2. acetyl-CoA:glyoxylate C-acetyltransferase (thioester-hydrolysing, carboxymethyl-forming) (rxn00330_c0), EC 2.3.3.9, 4.1.3.2
   H2O + Glyoxalate + Acetyl-CoA -> H+ + CoA + L-Malate  (cytosol)
   Genes: NZ_CP036532_1_206984_209116
   KEGG R00472; MetaNetX MNXR101347

3. L-erythro-3-Methylmalyl-CoA glyoxylate-lyase (propanoyl-CoA-forming) (rxn00682_c0), EC 4.1.3.24
   H+ + Glyoxalate + Propionyl-CoA <-> L-erythro-3-Methylmalyl-CoA  (cytosol)
   KEGG R00934; MetaNetX MNXR106758

4. (R)-Methylmalonyl-CoA CoA-carbonylmutase (rxn00602_c0), EC 5.4.99.2
   L-methylmalonyl-CoA <-> Succinyl-CoA  (cytosol)
   Genes: NZ_CP036532_1_2523863_2521761
   KEGG R00833; MetaNetX MNXR101661

5. Methylmalonyl-CoA epimerase (rxn01996_c0), EC 5.1.99.1
   L-methylmalonyl-CoA <-> D-methylmalonyl-CoA  (cytosol)
   Genes: NZ_CP036532_1_1512211_1512612
   KEGG R02765; MetaNetX MNXR101657

6. acyl-CoA oxidase (octadecanoyl-CoA), peroxisomal (rxn09475_c0), EC 1.3.3.6
   H+ + O2 + strcoa -> H2O2 + (2E)-Octadecenoyl-CoA  (cytosol)
   Genes: NZ_CP036532_1_2388507_2387344

7. acyl-CoA oxidase (hexadecanoyl-CoA), peroxisomal (rxn09476_c0), EC 1.3.3.6
   O2 + Palmitoyl-CoA -> H2O2 + (2E)-Hexadecenoyl-CoA  (cytosol)
   Genes: NZ_CP036532_1_2388507_2387344

8. acyl-CoA oxidase (rxn09477_c0), EC 1.3.3.6
   O2 + Myristoyl-CoA -> H2O2 + (2E)-Tetradecenoyl-CoA  (cytosol)
   Genes: NZ_CP036532_1_2388507_2387344

9. acyl-CoA oxidase (dodecanoyl-CoA), peroxisomal (rxn09478_c0), EC 1.3.3.6
   O2 + Lauroyl-CoA -> H2O2 + (2E)-Dodecenoyl-CoA  (cytosol)
   Genes: NZ_CP036532_1_2388507_2387344

10. acyl-CoA oxidase (decanoyl-CoA), peroxisomal (rxn09479_c0), EC 1.3.3.6
   O2 + Decanoyl-CoA -> H2O2 + (2E)-Decenoyl-CoA  (cytosol)
   Genes: NZ_CP036532_1_2388507_2387344

Genes: NZ_CP036532_1_206984_209116, NZ_CP036532_1_2523863_2521761, NZ_CP036532_1_1512211_1512612, NZ_CP036532_1_2388507_2387344